A KEGG organism pathway
Organism: Haloplanus ruber MBLA0145
Derived from the reference map by orthology, which does not show that the pathway is active here.
Only part of this genome's gene assignments is listed here.

[Reactions]
  L-Phenylalanine <=> Phenylpyruvate. L-Phenylalanine + 2-Oxoglutarate <=> Phenylpyruvate + L-Glutamate (R00694, EC 2.6.1.9). Catalysed by histidinol-phosphate aminotransferase: hisC (ACOZ4L_02970).

This pathway is Tropane, piperidine and pyridine alkaloid biosynthesis - Haloplanus ruber MBLA0145.
KEGG pathway hrl00960
Class: Metabolism > Biosynthesis of other secondary metabolites
